A KEGG organism pathway
Organism: Anopheles moucheti (Eukaryotes > Animals > Insects > Diptera)
Projected from a reference pathway through KEGG orthologs, so not all of it need apply to this organism.
Only part of this genome's gene assignments is listed here.

Reaction sequence 1 (genes listed for only part of it)
(1) L-Methionine => S-Adenosyl-L-methionine. Orthophosphate + Diphosphate + S-Adenosyl-L-methionine <=> ATP + L-Methionine + H2O (R00177, EC 2.5.1.6). Catalysed by S-adenosylmethionine synthetase: Sam-S (128305808).
(2) S-Adenosyl-L-methionine => S-Adenosyl-L-homocysteine. Reaction R04858.
(3) S-Adenosyl-L-homocysteine => L-Homocysteine. S-Adenosyl-L-homocysteine + H2O <=> Adenosine + L-Homocysteine (R00192, EC 3.13.2.1). Catalysed by adenosylhomocysteinase: Ahcy (128306524), 128307357.
(4) L-Serine + L-Homocysteine => L-Cystathionine. L-Serine + L-Homocysteine <=> L-Cystathionine + H2O (R01290, EC 4.2.1.22). Catalysed by cystathionine beta-synthase: 128307031.

Reaction sequence 2 (genes listed for only part of it)
(1) L-Methionine => S-Adenosyl-L-methionine. Reaction R00177 (Sam-S), as in step 1 of reaction sequence 1.
(2) S-Adenosyl-L-methionine => S-Adenosylmethioninamine. S-Adenosyl-L-methionine + H+ <=> S-Adenosylmethioninamine + CO2 (R00178, EC 4.1.1.50). Catalysed by S-adenosylmethionine decarboxylase: SamDC (128300878).
(3) S-Adenosylmethioninamine => 5'-Methylthioadenosine. S-Adenosylmethioninamine + Putrescine <=> 5'-Methylthioadenosine + Spermidine (R01920, EC 2.5.1.16). Catalysed by spermidine synthase: SpdS (128299852).
(4) 5'-Methylthioadenosine => 5-Methylthio-D-ribose. Reaction R01401.
(5) 5-Methylthio-D-ribose => S-Methyl-5-thio-D-ribose 1-phosphate. Reaction R04143.
- Alternative to steps 4-5: 5'-Methylthioadenosine => S-Methyl-5-thio-D-ribose 1-phosphate. 5'-Methylthioadenosine + Orthophosphate <=> Adenine + S-Methyl-5-thio-D-ribose 1-phosphate (R01402, EC 2.4.2.28). Catalysed by 5'-methylthioadenosine phosphorylase: 128301221.
(6) S-Methyl-5-thio-D-ribose 1-phosphate <=> S-Methyl-5-thio-D-ribulose 1-phosphate (R04420, EC 5.3.1.23). Catalysed by methylthioribose-1-phosphate isomerase: 128297616.
(7) S-Methyl-5-thio-D-ribulose 1-phosphate => 2,3-Diketo-5-methylthiopentyl-1-phosphate. S-Methyl-5-thio-D-ribulose 1-phosphate <=> 2,3-Diketo-5-methylthiopentyl-1-phosphate + H2O (R07392, EC 4.2.1.109). Catalysed by methylthioribulose-1-phosphate dehydratase: 128306950.
(8) 2,3-Diketo-5-methylthiopentyl-1-phosphate => 2-Hydroxy-3-keto-5-methylthiopentenyl-1-phosphate. Reaction R07393.
(9) 2-Hydroxy-3-keto-5-methylthiopentenyl-1-phosphate => 1,2-Dihydroxy-5-(methylthio)pent-1-en-3-one. Reaction R07394.
(10) 1,2-Dihydroxy-5-(methylthio)pent-1-en-3-one => 4-Methylthio-2-oxobutanoic acid. 1,2-Dihydroxy-5-(methylthio)pent-1-en-3-one + Oxygen <=> 4-Methylthio-2-oxobutanoic acid + Formate (R07364, EC 1.13.11.54). Catalysed by 1,2-dihydroxy-3-keto-5-methylthiopentene dioxygenase: Adi1 (128305423).
(11) 4-Methylthio-2-oxobutanoic acid => L-Methionine. 4-Methylthio-2-oxobutanoic acid + L-Glutamate <=> L-Methionine + 2-Oxoglutarate (R07396, EC 2.6.1.5). Catalysed by tyrosine aminotransferase: Tat (128307013).

Further reactions
- L-Cystathionine => L-Homocysteine. L-Cystathionine + H2O <=> L-Homocysteine + Ammonia + Pyruvate (R01286, EC 4.4.1.13). Catalysed by kynurenine---oxoglutarate transaminase / cysteine-S-conjugate beta-lyase / glutamine---phenylpyruvate transaminase: Kyat (128299644).
- L-Cystathionine <=> L-Cysteine. L-Cystathionine + H2O <=> L-Cysteine + Ammonia + 2-Oxobutanoate (R01001, EC 4.4.1.1). Catalysed by cystathionine gamma-lyase: Cth (128298100).
- S-Adenosyl-L-methionine => S-Adenosyl-L-homocysteine. S-Adenosyl-L-methionine + Glycine <=> S-Adenosyl-L-homocysteine + Sarcosine (R00367, EC 2.1.1.20). Catalysed by glycine N-methyltransferase: 128298290.
- S-Adenosylmethioninamine => 5'-Methylthioadenosine. S-Adenosylmethioninamine + Spermidine <=> 5'-Methylthioadenosine + Spermine (R02869, EC 2.5.1.22). Catalysed by spermine synthase: Sms (128301867).
- 1,2-Dihydroxy-5-(methylthio)pent-1-en-3-one => 3-(Methylthio)propanoate. 1,2-Dihydroxy-5-(methylthio)pent-1-en-3-one + Oxygen <=> 3-(Methylthio)propanoate + Formate + CO (R07363, EC 1.13.11.53). Catalysed by 1,2-dihydroxy-3-keto-5-methylthiopentene dioxygenase: Adi1.
- L-Homocysteine => L-Methionine. S-Methyl-L-methionine + L-Homocysteine <=> 2 L-Methionine (R11063, EC 2.1.1.10). Catalysed by homocysteine S-methyltransferase: 128303511.
- 2-Oxobutanoate <=> (S)-2-Aminobutanoate. (S)-2-Aminobutanoate + 2-Oxoglutarate <=> 2-Oxobutanoate + L-Glutamate (R10991, EC 2.6.1.42). Catalysed by branched-chain amino acid aminotransferase: Bcat (128306424).
- (S)-2-Aminobutanoate => gamma-L-Glutamyl-L-2-aminobutyrate. ATP + L-Glutamate + (S)-2-Aminobutanoate <=> ADP + Orthophosphate + gamma-L-Glutamyl-L-2-aminobutyrate (R10993, EC 6.3.2.2). Catalysed by glutamate---cysteine ligase catalytic subunit: Gclc (128299936); glutamate---cysteine ligase regulatory subunit: Gclm (128306893).
- gamma-L-Glutamyl-L-2-aminobutyrate => Ophthalmate. ATP + gamma-L-Glutamyl-L-2-aminobutyrate + Glycine <=> ADP + Orthophosphate + Ophthalmate (R10994, EC 6.3.2.3). Catalysed by glutathione synthase: 128306460.
- 2-Oxobutanoate <=> (S)-2-Aminobutanoate. L-Alanine + 2-Oxobutanoate <=> Pyruvate + (S)-2-Aminobutanoate (R10992, EC 2.6.1.44). Catalysed by alanine-glyoxylate transaminase / (R)-3-amino-2-methylpropionate-pyruvate transaminase: 128307162.
- L-Cysteine <=> Pyruvate. L-Cysteine + H2O <=> Hydrogen sulfide + Pyruvate + Ammonia (R00782, EC 4.4.1.1, 4.4.1.13). Catalysed by kynurenine---oxoglutarate transaminase / cysteine-S-conjugate beta-lyase / glutamine---phenylpyruvate transaminase: Kyat; cystathionine gamma-lyase: Cth.
- L-Cysteine => 3-Sulfino-L-alanine. L-Cysteine + Oxygen <=> 3-Sulfino-L-alanine (R00893, EC 1.13.11.20). Catalysed by cysteine dioxygenase: 128304007.
- 3-Sulfino-L-alanine => 3-Sulfinylpyruvate. 3-Sulfino-L-alanine + 2-Oxoglutarate <=> 3-Sulfinylpyruvate + L-Glutamate (R02619, EC 2.6.1.1). Catalysed by aspartate aminotransferase, cytoplasmic: Got1 (128307298); aspartate aminotransferase, mitochondrial: Got2 (128300984).
- Mercaptopyruvate => 3-Mercaptolactate. 3-Mercaptolactate + NAD+ <=> Mercaptopyruvate + NADH + H+ (R03104, EC 1.1.1.27). Catalysed by L-lactate dehydrogenase: 128302229.
- Mercaptopyruvate => Pyruvate. Mercaptopyruvate + Thioredoxin <=> Hydrogen sulfide + Pyruvate + Thioredoxin disulfide (R03105, EC 2.8.1.2). Catalysed by thiosulfate/3-mercaptopyruvate sulfurtransferase: 128301919.
- L-Cysteine <=> Mercaptopyruvate. L-Cysteine + 2-Oxoglutarate <=> Mercaptopyruvate + Glutamate (R00896, EC 2.6.1.1). Catalysed by aspartate aminotransferase, cytoplasmic: Got1; aspartate aminotransferase, mitochondrial: Got2.
- L-Cysteate <=> 3-Sulfopyruvate. L-Cysteate + 2-Oxoglutarate <=> 3-Sulfopyruvate + L-Glutamate (R02433, EC 2.6.1.1). Catalysed by aspartate aminotransferase, cytoplasmic: Got1; aspartate aminotransferase, mitochondrial: Got2.
- L-Cystine => Thiocysteine. L-Cystine + H2O <=> Pyruvate + Ammonia + Thiocysteine (R02408, EC 4.4.1.1, 4.4.1.13). Catalysed by kynurenine---oxoglutarate transaminase / cysteine-S-conjugate beta-lyase / glutamine---phenylpyruvate transaminase: Kyat; cystathionine gamma-lyase: Cth.
- O-Phospho-L-serine <=> 3-Phosphonooxypyruvate. O-Phospho-L-serine + 2-Oxoglutarate <=> 3-Phosphonooxypyruvate + L-Glutamate (R04173, EC 2.6.1.52). Catalysed by phosphoserine aminotransferase: 128310395.
- 3-Phosphonooxypyruvate <=> 3-Phospho-D-glycerate. 3-Phospho-D-glycerate + NAD+ <=> 3-Phosphonooxypyruvate + NADH + H+ (R01513, EC 1.1.1.95). Catalysed by D-3-phosphoglycerate dehydrogenase / 2-oxoglutarate reductase: 128305410.
- (2R)-3-Sulfolactate <=> 3-Sulfopyruvate. (2R)-3-Sulfolactate + NAD+ <=> 3-Sulfopyruvate + NADH + H+ (R07136, EC 1.1.1.37). Catalysed by malate dehydrogenase: Mdh1 (128304706).

This pathway is Cysteine and methionine metabolism - Anopheles moucheti.
KEGG pathway amou00270
Class: Metabolism > Amino acid metabolism

Modules complete in this genome
- Methionine degradation (M00035)
- Cysteine biosynthesis, homocysteine + serine => cysteine (M00338)
